Pinene, camphor and geraniol degradation - Capillimicrobium parvum
KEGG pathway sbae00907
Organism: Capillimicrobium parvum (Prokaryotes > Bacteria > Actinomycetota > Capillimicrobium)
Projected from a reference pathway through KEGG orthologs, so not all of it need apply to this organism.
Class: Metabolism > Metabolism of terpenoids and polyketides

[Reactions]
* 3-Hydroxy-3-(4-methylpent-3-en-1-yl)glutaryl-CoA => 7-Methyl-3-oxo-6-octenoyl-CoA. 3-Hydroxy-3-(4-methylpent-3-en-1-yl)glutaryl-CoA <=> 7-Methyl-3-oxo-6-octenoyl-CoA + Acetate (R08090, EC 4.1.3.4). Catalysed by hydroxymethylglutaryl-CoA lyase: yngG_1 (DSM104329_01864), yngG_2 (DSM104329_05547), ccl (DSM104329_05583).
* 7-Methyl-3-oxo-6-octenoyl-CoA => 5-Methylhex-4-enoyl-CoA. 7-Methyl-3-oxo-6-octenoyl-CoA + CoA <=> 5-Methylhex-4-enoyl-CoA + Acetyl-CoA (R08091, EC 2.3.1.16). Catalysed by acetyl-CoA acyltransferase: thlA (DSM104329_02416), DSM104329_02539.
* (2E)-5-Methylhexa-2,4-dienoyl-CoA => 3-Hydroxy-5-methylhex-4-enoyl-CoA. (2E)-5-Methylhexa-2,4-dienoyl-CoA + H2O <=> 3-Hydroxy-5-methylhex-4-enoyl-CoA (R08093, EC 4.2.1.17). Catalysed by 3-hydroxyacyl-CoA dehydrogenase / enoyl-CoA hydratase / 3-hydroxybutyryl-CoA epimerase: fadJ_2 (DSM104329_02812).
* 3-Hydroxy-5-methylhex-4-enoyl-CoA => 5-Methyl-3-oxo-4-hexenoyl-CoA. 3-Hydroxy-5-methylhex-4-enoyl-CoA + NAD+ <=> 5-Methyl-3-oxo-4-hexenoyl-CoA + NADH + H+ (R08094, EC 1.1.1.35). Catalysed by 3-hydroxyacyl-CoA dehydrogenase / enoyl-CoA hydratase / 3-hydroxybutyryl-CoA epimerase: fadJ_2.
* 5-Methyl-3-oxo-4-hexenoyl-CoA => 3-Methylcrotonyl-CoA. 5-Methyl-3-oxo-4-hexenoyl-CoA + CoA <=> 3-Methylcrotonyl-CoA + Acetyl-CoA (R08095, EC 2.3.1.16). Catalysed by acetyl-CoA acyltransferase: thlA, DSM104329_02539.
* cis-2-Methyl-5-isopropylhexa-2,5-dienoyl-CoA => 3-Hydroxy-2,6-dimethyl-5-methylene-heptanoyl-CoA. cis-2-Methyl-5-isopropylhexa-2,5-dienoyl-CoA + H2O <=> 3-Hydroxy-2,6-dimethyl-5-methylene-heptanoyl-CoA (R06411, EC 4.2.1.17). Catalysed by 3-hydroxyacyl-CoA dehydrogenase / enoyl-CoA hydratase / 3-hydroxybutyryl-CoA epimerase: fadJ_2.
* trans-2-Methyl-5-isopropylhexa-2,5-dienoyl-CoA => 3-Hydroxy-2,6-dimethyl-5-methylene-heptanoyl-CoA. trans-2-Methyl-5-isopropylhexa-2,5-dienoyl-CoA + H2O <=> 3-Hydroxy-2,6-dimethyl-5-methylene-heptanoyl-CoA (R06412, EC 4.2.1.17). Catalysed by 3-hydroxyacyl-CoA dehydrogenase / enoyl-CoA hydratase / 3-hydroxybutyryl-CoA epimerase: fadJ_2.
* Links (R)-(+)-Citronellal and Citronellate. (R)-(+)-Citronellal + NAD+ + H2O <=> Citronellate + NADH + H+ (R08087, EC 1.2.1.-). Catalysed by citronellol/citronellal dehydrogenase: ucpA_1 (DSM104329_00724).
* Citronellyl-CoA => Geranoyl-CoA. Citronellyl-CoA + Acceptor <=> Geranoyl-CoA + Reduced acceptor (R08089, EC 1.3.99.-). Catalysed by citronellyl-CoA dehydrogenase: acdA_8 (DSM104329_04561).
* Links (S)-(-)-Citronellal and Citronellate. (S)-(-)-Citronellal + NAD+ + H2O <=> Citronellate + NADH + H+ (R08096, EC 1.2.1.-). Catalysed by citronellol/citronellal dehydrogenase: ucpA_1.
* Links beta-Citronellol and (R)-(+)-Citronellal. beta-Citronellol + NAD+ <=> (R)-(+)-Citronellal + NADH + H+ (R10125, EC 1.1.1.-). Catalysed by citronellol/citronellal dehydrogenase: ucpA_1.
* Links (-)-Citronellol and (S)-(-)-Citronellal. (-)-Citronellol + NAD+ <=> (S)-(-)-Citronellal + NADH + H+ (R10126, EC 1.1.1.-). Catalysed by citronellol/citronellal dehydrogenase: ucpA_1.
